NAD(+) biosynthesis in Sphingorhabdus pulchriflava

Class: Cofactor biosynthesis. Proteins placed by automatic annotation (unreviewed entries).

Sub-pathway: iminoaspartate from L-aspartate (oxidase route)
Step 1 of 1: L-aspartate oxidase (EC 1.4.3.16). Genes: DXH95_13500 (A0A371B5Q5)
  L-aspartate + O2 = iminosuccinate + H2O2 [RHEA:25876]

Sub-pathway: quinolinate from iminoaspartate
Step 1 of 1: quinolinate synthase (EC 2.5.1.72). Genes: nadA (DXH95_15650, A0A371B2M4)
  iminosuccinate + dihydroxyacetone phosphate = quinolinate + phosphate + 2 H2O + H(+) [RHEA:25888]

Sub-pathway: nicotinate D-ribonucleotide from quinolinate
Step 1 of 1: nicotinate-nucleotide diphosphorylase (carboxylating) (EC 2.4.2.19). Genes: nadC (DXH95_15670, A0A371B296)
  nicotinate beta-D-ribonucleotide + CO2 + diphosphate = quinolinate + 5-phospho-alpha-D-ribose 1-diphosphate + 2 H(+) [RHEA:12733]

Sub-pathway: deamido-NAD(+) from nicotinate D-ribonucleotide
Step 1 of 1: nicotinate-nucleotide adenylyltransferase (EC 2.7.7.18). Genes: nadD (DXH95_12260, A0A371B5D7)
  nicotinate beta-D-ribonucleotide + ATP + H(+) = deamido-NAD(+) + diphosphate [RHEA:22860]

Sub-pathway: NAD(+) from deamido-NAD(+) (L-Gln route)
Step 1 of 1: NAD(+) synthase (glutamine-hydrolyzing) (EC 6.3.5.1). Genes: nadE (DXH95_12745, A0A371B5D6)
  deamido-NAD(+) + L-glutamine + ATP + H2O = L-glutamate + AMP + diphosphate + NAD(+) + H(+) [RHEA:24384]
